Others in Escherichia coli ERR2221222
Subsystem of AGORA2 Escherichia coli ERR2221222, a genome-scale metabolic model of Escherichia coli ERR2221222, version 2.01. It holds 4 reactions and 4 genes.

- L-Carnitinyl-CoA <=> crotonobetainyl-CoA + H2O in the cytosol. Carnityl-CoA dehydratse (EC 4.2.1.149), encoded by ERR2221222.contigs.RAST.CDS.3680.
- 2,3-Dihydroxybenzoate + ATP + H+ => (2,3-Dihydroxybenzoyl)adenylate + Diphosphate in the cytosol. 2,3-dihydroxybenzoate adenylate synthase (EC 2.7.7.58), encoded by ERR2221222.contigs.RAST.CDS.4169.
- NADP+ + Protein dithiol <=> H+ + NADPH + Protein disulfide in the cytosol. NADPH protein-disulfide oxidoreductase, encoded by ERR2221222.contigs.RAST.CDS.2750.
- H2O + Peptide-L-methionine + Oxidized thioredoxin <=> Peptide-L-methionine (R)-S-oxide + Reduced thioredoxin in the cytosol. Peptide-methionine thioredoxin-disulfide S-oxidoreductase, encoded by ERR2221222.contigs.RAST.CDS.4607.

Genes: ERR2221222.contigs.RAST.CDS.3680, ERR2221222.contigs.RAST.CDS.4169, ERR2221222.contigs.RAST.CDS.2750, ERR2221222.contigs.RAST.CDS.4607